CDP-diacylglycerol biosynthesis in Spirilliplanes yamanashiensis

Class: Phospholipid metabolism. Proteins placed by automatic annotation (unreviewed entries).

Sub-pathway: CDP-diacylglycerol from sn-glycerol 3-phosphate
Step 3 of 3: phosphatidate cytidylyltransferase (EC 2.7.7.41). Genes: Sya03_08500 (A0A8J4DHQ9)
  a 1,2-diacyl-sn-glycero-3-phosphate + CTP + H(+) = a CDP-1,2-diacyl-sn-glycerol + diphosphate [RHEA:16229]
